Organism: Populus trichocarpa
Source: MapMan bin assignment (PLAZA 5.0)

Genes assigned to this bin (3):
- LOC127903881 (protein TIC 62, chloroplastic-like)
- LOC7456397 (protein TIC 62, chloroplastic)
- LOC7461193 (protein TIC 62, chloroplastic)

MapMan bin: Photosynthesis > photophosphorylation > linear electron flow > ferredoxin-NADP reductase (FNR) activity > FNR membrane-tethering > FNR-interacting protein (TIC62)
Identifier: 1.1.5.2.2.2
Parent bin: Photosynthesis > photophosphorylation > linear electron flow > ferredoxin-NADP reductase (FNR) activity > FNR membrane-tethering
